Propanoate metabolism in Proteus mirabilis AOUC 001
Subsystem of AGORA2 Proteus mirabilis AOUC 001, a genome-scale metabolic model of Proteus mirabilis AOUC 001, version 2.01. It holds 5 reactions and 9 genes.
Reactions are grouped by the subsystem they have in other AGORA2 strains.

- Acetoacetate + ATP + Coenzyme A → Acetoacetyl-CoA + AMP + Diphosphate in the cytoplasm. Acetoacetyl Coenzyme A:Acetate Coa-Transferase (EC 6.2.1.16), encoded by (Proteus_mirabilis_AOUC_001__.RAST.CDS.454 or Proteus_mirabilis_AOUC_001__.RAST.CDS.2004 or Proteus_mirabilis_AOUC_001__.RAST.CDS.885) and unknown gene. Rhea 16120; KEGG R01357; MetaNetX MNXR95136.
- 2-Oxobutanoate + Coenzyme A → Formate + Propanoyl-CoA in the cytoplasm. 2-Oxobutanoate formate lyase (EC 2.3.1.54), encoded by Proteus_mirabilis_AOUC_001__.RAST.CDS.386 or Proteus_mirabilis_AOUC_001__.RAST.CDS.1132 or Proteus_mirabilis_AOUC_001__.RAST.CDS.2534. MetaNetX MNXR3938.
- hydrogenphosphate + Propanoyl-CoA → Coenzyme A + Propanoyl phosphate in the cytoplasm. Phosphate acetyltransferase (EC 2.3.1.8), encoded by Proteus_mirabilis_AOUC_001__.RAST.CDS.1268. MetaNetX MNXR4501.
- ADP + Propanoyl phosphate ⇌ ATP + Propionate in the cytoplasm. Propionate kinase (EC 2.7.2.1), encoded by Proteus_mirabilis_AOUC_001__.RAST.CDS.1269. MetaNetX MNXR4375.
- ATP + Coenzyme A + Propionate → ADP + hydrogenphosphate + Propanoyl-CoA in the cytoplasm. Acetate Coenzyme A Ligase (ADP-Forming) (EC 6.2.1.13), encoded by unknown gene and Proteus_mirabilis_AOUC_001__.RAST.CDS.4010. MetaNetX MNXR95221.

Genes: Proteus_mirabilis_AOUC_001__.RAST.CDS.454, Proteus_mirabilis_AOUC_001__.RAST.CDS.2004, Proteus_mirabilis_AOUC_001__.RAST.CDS.885, Proteus_mirabilis_AOUC_001__.RAST.CDS.4010, Proteus_mirabilis_AOUC_001__.RAST.CDS.386, Proteus_mirabilis_AOUC_001__.RAST.CDS.1132, Proteus_mirabilis_AOUC_001__.RAST.CDS.2534, Proteus_mirabilis_AOUC_001__.RAST.CDS.1269, Proteus_mirabilis_AOUC_001__.RAST.CDS.1268